A KEGG organism pathway
Organism: Winogradskyella sp. PG-2 (Prokaryotes > Bacteria > Bacteroidota > Winogradskyella)
Projected from a reference pathway through KEGG orthologs, so not all of it need apply to this organism.

## Genes
* WPG_3334: flagellar motor rotation protein MotB [K02557]
* WPG_1018: flagellar motor rotation protein MotB [K02557]
* WPG_1612: flagellar motor rotation protein MotB [K02557]
* WPG_1980: RNA polymerase sigma factor RpoD [K03086]
* WPG_0840: RNA polymerase sigma factor RpoD [K03086]
* WPG_0981: RNA polymerase sigma-54 factor RpoN [K03092]

This pathway is Flagellar assembly - Winogradskyella sp. PG-2.
KEGG pathway win02040
Class: Cellular Processes > Cell motility
